Gluconeogenesis in Hallella multisaccharivorax DSM 17128

Class: Carbohydrate biosynthesis. Proteins placed by automatic annotation (unreviewed entries).

Member: fructose-bisphosphatase (EC 3.1.3.11). Genes: fbp (Premu_1262, F8N9P9)
  beta-D-fructose 1,6-bisphosphate + H2O = beta-D-fructose 6-phosphate + phosphate [RHEA:11064]
Member: glucose-6-phosphate isomerase (EC 5.3.1.9). Genes: pgi (Premu_2616, F8NBK8)
  alpha-D-glucose 6-phosphate = beta-D-fructose 6-phosphate [RHEA:11816]
Member: triose-phosphate isomerase (EC 5.3.1.1). Genes: tpiA (Premu_2699, F8NC81)
  D-glyceraldehyde 3-phosphate = dihydroxyacetone phosphate [RHEA:18585]
Member: phosphoenolpyruvate carboxykinase (ATP) (EC 4.1.1.49). Genes: pckA (Premu_1867, F8N6G6)
  oxaloacetate + ATP = phosphoenolpyruvate + ADP + CO2 [RHEA:18617]
